5-phospho-alpha-D-ribose 1-diphosphate biosynthesis in Lachancea fermentati

Class: Metabolic intermediate biosynthesis. Proteins placed by automatic annotation (unreviewed entries).

Sub-pathway: 5-phospho-alpha-D-ribose 1-diphosphate from D-ribose 5-phosphate (route I)
Step 1 of 1: ribose-phosphate diphosphokinase (EC 2.7.6.1). Genes: LAFE_0B01508G (A0A1G4M7S6), LAFE_0E08438G (A0A1G4MD77), LAFE_0G06348G (A0A1G4MH87), LAFE_0H14730G (A0A1G4MKX0)
  D-ribose 5-phosphate + ATP = 5-phospho-alpha-D-ribose 1-diphosphate + AMP + H(+) [RHEA:15609]
